L-phenylalanine biosynthesis in Actinopolyspora lacussalsi subsp. righensis

Class: Amino-acid biosynthesis. Proteins placed by automatic annotation (unreviewed entries).

Sub-pathway: phenylpyruvate from prephenate
Step 1 of 1: prephenate dehydratase (EC 4.2.1.51). Genes: pheA (SAMN04487904_10640, A0A1I7A5M1)
  prephenate + H(+) = 3-phenylpyruvate + CO2 + H2O [RHEA:21648]
